Fatty acid biosynthesis in Grimontia marina

Class: Lipid metabolism. Proteins placed by automatic annotation (unreviewed entries).

Member: enoyl-[acyl-carrier-protein] reductase (NADH) (EC 1.3.1.9); trans-2-enoyl-CoA reductase (NAD(+)) (EC 1.3.1.44). Genes: fabV (GMA8713_01175, A0A128EZA0), fabV (GMA8713_04741, A0A128FIT2)
  a 2,3-saturated acyl-[ACP] + NAD(+) = a (2E)-enoyl-[ACP] + NADH + H(+) [RHEA:10240]
  a 2,3-saturated acyl-CoA + NAD(+) = a (2E)-enoyl-CoA + NADH + H(+) [RHEA:18177]
Member: beta-ketoacyl-[acyl-carrier-protein] synthase III (EC 2.3.1.180). Genes: fabH1 (GMA8713_02153, A0A128F645), fabH (GMA8713_04153, A0A128FHT1)
  malonyl-[ACP] + acetyl-CoA + H(+) = 3-oxobutanoyl-[ACP] + CO2 + CoA [RHEA:12080]
Member: 3-hydroxyacyl-[acyl-carrier-protein] dehydratase (EC 4.2.1.59); trans-2-decenoyl-[acyl-carrier-protein] isomerase (EC 5.3.3.14). Genes: fabA (GMA8713_01015, A0A128EY68)
  a (3R)-hydroxyacyl-[ACP] = a (2E)-enoyl-[ACP] + H2O [RHEA:13097]
  (3R)-hydroxydecanoyl-[ACP] = (2E)-decenoyl-[ACP] + H2O [RHEA:41860]
  (2E)-decenoyl-[ACP] = (3Z)-decenoyl-[ACP] [RHEA:23568]
Member: 3-oxoacyl-[acyl-carrier-protein] reductase (EC 1.1.1.100). Genes: fabG_3 (GMA8713_02151, A0A128F638)
  a (3R)-hydroxyacyl-[ACP] + NADP(+) = a 3-oxoacyl-[ACP] + NADPH + H(+) [RHEA:17397]
Member: beta-ketoacyl-[acyl-carrier-protein] synthase I (EC 2.3.1.41). Genes: fabB (GMA8713_00100, A0A128ET02)
  a fatty acyl-[ACP] + malonyl-[ACP] + H(+) = a 3-oxoacyl-[ACP] + holo-[ACP] + CO2 [RHEA:22836]
  (3Z)-decenoyl-[ACP] + malonyl-[ACP] + H(+) = 3-oxo-(5Z)-dodecenoyl-[ACP] + holo-[ACP] + CO2 [RHEA:54940]
Member: beta-ketoacyl-[acyl-carrier-protein] synthase I (EC 2.3.1.41); beta-ketoacyl-[acyl-carrier-protein] synthase II (EC 2.3.1.179). Genes: fabF_3 (GMA8713_02149, A0A128F782)
  a fatty acyl-[ACP] + malonyl-[ACP] + H(+) = a 3-oxoacyl-[ACP] + holo-[ACP] + CO2 [RHEA:22836]
  (9Z)-hexadecenoyl-[ACP] + malonyl-[ACP] + H(+) = 3-oxo-(11Z)-octadecenoyl-[ACP] + holo-[ACP] + CO2 [RHEA:55040]
Other members. Genes: fabF_1 (GMA8713_00696, A0A128EW11), acpP_2 (GMA8713_00686, A0A128EXI5), fabF_2 (GMA8713_00699, A0A128EXL3), tycC_2 (GMA8713_01251, A0A128F1H0), acpP_3 (GMA8713_02150, A0A128F623), accB_1 (GMA8713_02571, A0A128F986), accB_2 (GMA8713_03820, A0A128FG51)
